Glycolate biosynthesis in Xanthomonas hortorum pv. vitians

Class: Organic acid metabolism. Proteins placed by automatic annotation (unreviewed entries).

Sub-pathway: glycolate from 2-phosphoglycolate
Step 1 of 1: phosphoglycolate phosphatase (EC 3.1.3.18). Genes: gph_2 (CFBP498_14420, A0A6V7CLS4), mupP (CFBP498_29310, A0A6V7DZI0)
  2-phosphoglycolate + H2O = glycolate + phosphate [RHEA:14369]
